Organism: Aquimarina aggregata. Proteins placed by automatic annotation (unreviewed entries).

Sub-pathway: malonyl-CoA from acetyl-CoA
Step 1 of 1: biotin carboxylase (EC 6.3.4.14). Genes: AWE51_08600 (A0A162ZC06)
  N(6)-biotinyl-L-lysyl-[protein] + hydrogencarbonate + ATP = N(6)-carboxybiotinyl-L-lysyl-[protein] + ADP + phosphate + H(+) [RHEA:13501]
Step 1 of 1: acetyl-CoA carboxytransferase (EC 2.1.3.15). Genes: accD (AWE51_24790, A0A162CR40), accA (AWE51_18055, A0A162X6P2)
  N(6)-carboxybiotinyl-L-lysyl-[protein] + acetyl-CoA = N(6)-biotinyl-L-lysyl-[protein] + malonyl-CoA [RHEA:54728]

Not placed at a step:
Other members. Genes: AWE51_19725 (A0A163BPY2)

Pathway: malonyl-CoA biosynthesis (lipid metabolism) in Aquimarina aggregata.
